L-histidine degradation into L-glutamate in Aminicella lysinilytica

Class: Amino-acid degradation. Proteins placed by automatic annotation (unreviewed entries).

Sub-pathway: N-formimidoyl-L-glutamate from L-histidine
Step 1 of 3: histidine ammonia-lyase (EC 4.3.1.3). Genes: EV211_1292 (A0A4R6PZL1)
  L-histidine = trans-urocanate + NH4(+) [RHEA:21232]
Step 2 of 3: urocanate hydratase (EC 4.2.1.49). Genes: EV211_1293 (A0A4R6PYM2)
  4-imidazolone-5-propanoate = trans-urocanate + H2O [RHEA:13101]
Step 3 of 3: imidazolonepropionase (EC 3.5.2.7). Genes: hutI (EV211_1294, A0A4R6PXZ9)
  4-imidazolone-5-propanoate + H2O = N-formimidoyl-L-glutamate [RHEA:23660]

Not placed at a step:
Other members. Genes: EV211_1296 (A0A4R6PZB0)
